Mureine biosynthesis in Methylogaea oryzae E10

Genome GCF_019669985.1 (Gammaproteobacteria); 11 of 11 orthologous groups present.

- MurA, UDP-N-acetylglucosamine enolpyruvyl transferase (COG0766; EC 2.5.1.7): K5607_RS09205 (WP_221046842.1, 421 aa)
  phosphoenolpyruvate + UDP-N-acetyl-alpha-D-glucosamine = UDP-N-acetyl-3-O-(1-carboxyvinyl)-alpha-D-glucosamine + phosphate
- MurB, UDP-N-acetylmuramate dehydrogenase (COG0812; 1.3.1.98): K5607_RS14560 (WP_054774662.1, 314 aa)
  UDP-N-acetyl-alpha-D-muramate + NADP(+) = UDP-N-acetyl-3-O-(1-carboxyvinyl)-alpha-D-glucosamine + NADPH + H(+)
- MurC, UDP-N-acetylmuramate-alanine ligase (COG0773; EC 6.3.2.8): K5607_RS00055 (WP_221047829.1, 458 aa), K5607_RS14565 (WP_054774663.1, 478 aa)
  UDP-N-acetyl-alpha-D-muramate + L-alanine + ATP = UDP-N-acetyl-alpha-D-muramoyl-L-alanine + ADP + phosphate + H(+)
- MurD, UDP-N-acetylmuramoylalanine-D-glutamate ligase (COG0771; EC 6.3.2.9): K5607_RS14580 (WP_221047445.1, 462 aa)
  UDP-N-acetyl-alpha-D-muramoyl-L-alanine + D-glutamate + ATP = UDP-N-acetyl-alpha-D-muramoyl-L-alanyl-D-glutamate + ADP + phosphate + H(+)
- MurE, UDP-N-acetylmuramyl tripeptide synthase (COG0769; EC 6.3.2.13): K5607_RS14595 (WP_246598875.1, 506 aa)
  UDP-N-acetyl-alpha-D-muramoyl-L-alanyl-D-glutamate + meso-2,6-diaminopimelate + ATP = UDP-N-acetyl-alpha-D-muramoyl-L-alanyl-gamma-D-glutamyl-meso-2,6-diaminopimelate + ADP + phosphate + H(+)
- MurF, UDP-N-acetylmuramyl pentapeptide synthase (COG0770; EC 6.3.2.10): K5607_RS14590 (WP_246598874.1, 452 aa)
  UDP-N-acetyl-alpha-D-muramoyl-L-alanyl-gamma-D-glutamyl-L-lysine + D-alanyl-D-alanine + ATP = UDP-N-acetyl-alpha-D-muramoyl-L-alanyl-gamma-D-glutamyl-L-lysyl-D-alanyl-D-alanine + ADP + phosphate + H(+)
- Rfe, UDP-N-acetylmuramyl pentapeptide phosphotransferase/UDP-N-acetylglucosamine-1-phosphate transferase (COG0472; EC 2.7.8.13): K5607_RS14585 (WP_221047446.1, 360 aa)
  UDP-N-acetyl-alpha-D-muramoyl-L-alanyl-gamma-D-glutamyl-L-lysyl-D-alanyl-D-alanine + di-trans,octa-cis-undecaprenyl phosphate = Mur2Ac(oyl-L-Ala-gamma-D-Glu-L-Lys-D-Ala-D-Ala)-di-trans,octa-cis-undecaprenyl diphosphate + UMP
- MurG, UDP-N-acetylglucosamine:LPS N-acetylglucosamine transferase (COG0707; EC 2.4.1.227): K5607_RS01415 (WP_221047996.1, 361 aa), K5607_RS14570 (WP_221047444.1, 355 aa)
  Mur2Ac(oyl-L-Ala-gamma-D-Glu-L-Lys-D-Ala-D-Ala)-di-trans,octa-cis-undecaprenyl diphosphate + UDP-N-acetyl-alpha-D-glucosamine = beta-D-GlcNAc-(1->4)-Mur2Ac(oyl-L-Ala-gamma-D-Glu-L-Lys-D-Ala-D-Ala)-di-trans,octa-cis-undecaprenyl diphosphate + UDP + H(+)
- MurI, Glutamate racemase (COG0796; EC 5.1.1.3): K5607_RS16880 (WP_246598910.1, 257 aa)
  L-glutamate = D-glutamate
- DdlA, D-alanine-D-alanine ligase (COG1181; EC 6.3.2.4): K5607_RS14555 (WP_221047443.1, 312 aa)
  2 D-alanine + ATP = D-alanyl-D-alanine + ADP + phosphate + H(+)
- Alr, Alanine racemase (COG0787; EC 5.1.1.1): K5607_RS13155 (WP_054773077.1, 365 aa)
  L-alanine = D-alanine
